A KEGG organism pathway
Organism: Candidatus Solibacter usitatus (Prokaryotes > Bacteria > Acidobacteriota > Solibacter)
The steps and any description are KEGG's general ones. This genome's genes are matched to them by orthology.

Genes:
* Acid_4656: transferase hexapeptide repeat containing protein [K03818; EC 2.3.1.-]
* Acid_4658: glycosyl transferase, family 4 [K02851; EC 2.7.8.33, 2.7.8.35]
* Acid_1100: membrane bound O-acyl transferase, MBOAT family protein [K19294]
* Acid_6043: membrane bound O-acyl transferase, MBOAT family protein [K19294]
* Acid_7384: membrane bound O-acyl transferase, MBOAT family protein [K19294]
* Acid_3878: serine O-acetyltransferase [K00640; EC 2.3.1.30]

The pathway described above: Exopolysaccharide biosynthesis - Candidatus Solibacter usitatus
KEGG pathway sus00543
Class: Metabolism > Glycan biosynthesis and metabolism
